# RNA polymerase - Vibrio sp. EJY3
KEGG pathway vej03020
Organism: Vibrio sp. EJY3 (Prokaryotes > Bacteria > other Gammaproteobacteria > Vibrio)
The steps and any description are KEGG's general ones. This genome's genes are matched to them by orthology.
Class: Genetic Information Processing > Transcription

Genes
- rpoB (VEJY3_14765): DNA-directed RNA polymerase subunit beta [K03043; EC 2.7.7.6]
- VEJY3_14760: DNA-directed RNA polymerase subunit beta' [K03046; EC 2.7.7.6]
- VEJY3_01405: DNA-directed RNA polymerase subunit alpha [K03040; EC 2.7.7.6]
- rpoZ (VEJY3_00745): DNA-directed RNA polymerase subunit omega [K03060; EC 2.7.7.6]
